Mismatch repair - Eikenella corrodens
KEGG pathway ecor03430
Organism: Eikenella corrodens (Prokaryotes > Bacteria > Betaproteobacteria > Eikenella)
Derived from the reference map by orthology, which does not show that the pathway is active here.
Class: Genetic Information Processing > Replication and repair

DNA mismatch repair (MMR) is a highly conserved biological pathway that plays a key role in maintaining genomic stability. MMR corrects DNA mismatches generated during DNA replication, thereby preventing mutations from becoming permanent in dividing cells. MMR also suppresses homologous recombination and was recently shown to play a role in DNA damage signaling. Defects in MMR are associated with genome-wide instability, predisposition to certain types of cancer including HNPCC, resistance to certain chemotherapeutic agents, and abnormalities in meiosis and sterility in mammalian systems. The Escherichia coli MMR pathway has been extensively studied and is well characterized. In E. coli, the mismatch-activated MutS-MutL-ATP complex licenses MutH to incise the nearest unmethylated GATC sequence. UvrD and an exonuclease generate a gap. This gap is filled by pol III and DNA ligase. The GATC sites are then methylated by Dam. Several human MMR proteins have been identified based on their homology to E. coli MMR proteins. These include human homologs of MutS and MutL. Although E. coli MutS and MutL proteins are homodimers, human MutS and MutL homologs are heterodimers. The role of hemimethylated dGATC sites as a signal for strand discrimination is not conserved from E. coli to human. Human MMR is presumed to be nick-directed in vivo, and is thought to discriminate daughter and template strands using a strand-specific nick.

Genes:
- mutS (SAMEA4412678_1383): DNA mismatch repair protein mutS [K03555]
- mutL (SAMEA4412678_0213): DNA mismatch repair protein mutL [K03572]
- uvrD (SAMEA4412678_0532): DNA helicase II [K03657; EC 5.6.2.4]
- xseA (SAMEA4412678_0337): Exodeoxyribonuclease 7 large subunit [K03601; EC 3.1.11.6]
- xseB (SAMEA4412678_0683): Exodeoxyribonuclease 7 small subunit [K03602; EC 3.1.11.6]
- recJ (SAMEA4412678_0731): Single-stranded-DNA-specific exonuclease recJ [K07462; EC 3.1.-.-]
- ssb (SAMEA4412678_1921): Helix-destabilizing protein [K03111]
- dnaE (SAMEA4412678_1569): DNA polymerase III subunit alpha [K02337; EC 2.7.7.7]
- dnaN (SAMEA4412678_1086): DNA polymerase III subunit beta [K02338; EC 2.7.7.7]
- dnaX (SAMEA4412678_0385): DNA polymerase III subunit tau [K02343; EC 2.7.7.7]
- holA (SAMEA4412678_1570): DNA polymerase III subunit delta [K02340; EC 2.7.7.7]
- holB (SAMEA4412678_1396): DNA polymerase III subunit delta' [K02341; EC 2.7.7.7]
- dnaQ (SAMEA4412678_0287): DNA polymerase III subunit epsilon [K02342; EC 2.7.7.7]
- holC (SAMEA4412678_0656): DNA polymerase III subunit chi [K02339; EC 2.7.7.7]
- ligA_1 (SAMEA4412678_0562): DNA ligase [K01972; EC 6.5.1.2]
